# Fbln5
Organism: Mus musculus (translated from human by orthology)
Modification: phosphorylation
Evidence: text mining, prediction, high-throughput screens or automatic expansion of pathway diagrams; not curated as such by hand; the effect may be indirect
Protein name: Fibulin-5

Proteins and sites reported downstream:
Gsk3b: Ser9 [REACH; PMID 25909283]